Organism: Mus musculus (translated from human by orthology)
Modification: phosphorylation
Evidence: text mining, prediction, high-throughput screens or automatic expansion of pathway diagrams; not curated as such by hand; the effect may be indirect

Proteins and sites reported downstream:
Akt1: Thr308 [NCI-PID; PMID 15608670]; Ser473 [NCI-PID; PMID 15608670]; Tyr474 [NCI-PID; PMID 15608670]
Pxn: Tyr118 [REACH; PMID 27130522]

Upstream protein: Rarb
Protein name: Retinoic acid receptor beta